Purine salvage in Oceanihabitans IOP 32

Genome GCF_009498295.1 (Bacteroidota); 3 of 5 orthologous groups present.

- DeoD, Purine-nucleoside phosphorylase (COG0813; EC 2.4.2.1): FEZ18_RS11870 (WP_153268514.1, 232 aa)
- XapA, Purine nucleoside phosphorylase (COG0005; EC 2.4.2.1): FEZ18_RS04565 (WP_153267228.1, 270 aa)
- HptA, Hypoxanthine-guanine phosphoribosyltransferase (COG0634; EC 2.4.2.8): FEZ18_RS02735 (WP_153266904.1, 371 aa)
Not found in this genome: Apt (COG0503), Hpt1 (COG2236)
